A KEGG organism pathway
Organism: Leishmania braziliensis (Eukaryotes > Protists > Euglenozoa > Kinetoplasts)
The steps and any description are KEGG's general ones. This genome's genes are matched to them by orthology.

[Interactions and regulation (reference wiring, genes placed by orthology)]
  LBRM_20_5280 [PIK3C3]/LBRM_24_2090 [PIK3C3] activates 1-Phosphatidyl-D-myo-inositol by phosphorylation.
  ATG4.1 activates ATG8A.1 group (ATG8A.1, ATG8B.1, ATG8B.2, ATG8).
  ATG4.1 inhibits the complex of ATG8A.1 group + Phosphatidylethanolamine.
  LBRM_07_0010 [ATG7] activates ATG8A.1 group.
  LBRM_33_0300 [ATG3] activates ATG8A.1 group.

[Genes]
  TOR3 (LBRM_20_3550): putative target of rapamycin kinase (TOR) kinase 3 [K07203; EC 2.7.11.1]
  TOR2 (LBRM_20_3990): putative target of rapamycin (TOR) kinase 2 [K07203; EC 2.7.11.1]
  TOR1 (LBRM_35_6620): putative target of rapamycin (TOR) kinase 1 [K07203; EC 2.7.11.1]
  LBRM_13_1430: phosphoprotein phosphatase-like protein [K04382; EC 3.1.3.16]
  LBRM_25_1290: putative serine/threonine protein phosphatase [K04382; EC 3.1.3.16]
  LBRM_27_0480: conserved hypothetical protein [K17907]
  LBRM_20_5280: putative phosphatidylinositol 3-kinase [K00914; EC 2.7.1.137]
  LBRM_24_2090: putative phosphatidylinositol 3-kinase [K00914; EC 2.7.1.137]
  LBRM_28_1930: putative protein kinase [K08333; EC 2.7.11.1]
  LBRM_07_0010: putative ubiquitin activating E1 enzyme [K08337]
  LBRM_33_0300: putative autophagocytosis protein [K08343]
  ATG8A.1 (LBRM_19_1140): putative ATG8/AUT7/APG8/PAZ2 [K08341]
  ATG8B.1 (LBRM_19_1170): putative ATG8/AUT7/APG8/PAZ2 [K08341]
  ATG8B.2 (LBRM_19_1180): putative ATG8/AUT7/APG8/PAZ2 [K08341]
  ATG8 (LBRM_19_1890): putative ATG8/AUT7/APG8/PAZ2 [K08341]
  ATG4.1 (LBRM_32_4130): putative AUT2/APG4/ATG4 cysteine peptidase [K08342; EC 3.4.22.-]

This pathway is Autophagy - other - Leishmania braziliensis.
KEGG pathway lbz04136
Class: Cellular Processes > Transport and catabolism
